# Proteasome - Propioniciclava soli
KEGG pathway psoi03050
Organism: Propioniciclava soli (Prokaryotes > Bacteria > Actinomycetota > Propioniciclava)
Genes are placed on KEGG's reference pathway by orthology. The organism may not use every step.
Only part of this genome's gene assignments is listed here.
Class: Genetic Information Processing > Folding, sorting and degradation

The proteasome is a protein-destroying apparatus involved in many essential cellular functions, such as regulation of cell cycle, cell differentiation, signal transduction pathways, antigen processing for appropriate immune responses, stress signaling, inflammatory responses, and apoptosis. It is capable of degrading a variety of cellular proteins in a rapid and timely fashion and most substrate proteins are modified by ubiquitin before their degradation by the proteasome. The proteasome is a large protein complex consisting of a proteolytic core called the 20S particle and ancillary factors that regulate its activity in various ways. The most common form is the 26S proteasome containing one 20S core particle and two 19S regulatory particles that enable the proteasome to degrade ubiquitinated proteins by an ATP-dependent mechanism. Another form is the immunoproteasome containing two 11S regulatory particles, PA28 alpha and PA28 beta, which are induced by interferon gamma under the conditions of intensified immune response. Other regulatory particles include PA28 gamma and PA200. Although PA28 gamma also belongs to a family of activators of the 20S proteasome, it is localized within the nucleus and forms a homoheptamer. PA28 gamma has been implicated in the regulation of cell cycle progression and apoptosis. PA200 has been identified as a large nuclear protein that stimulates proteasomal hydrolysis of peptides.

Genes:
arc (PCC79_08765): proteasome-associated ATPase [K13527]
